Peroxisome - Candidatus Sumerlaea chitinivorans
KEGG pathway schv04146
Organism: Candidatus Sumerlaea chitinivorans (Prokaryotes > Bacteria > Bacteria incertae sedis > Sumerlaea)
Genes are placed on KEGG's reference pathway by orthology. The organism may not use every step.
Class: Cellular Processes > Transport and catabolism

[Genes]
  BRCON_1006: Isocitrate dehydrogenase [NADP] [K00031; EC 1.1.1.42]
  BRCON_0833: Long-chain-fatty-acid--CoA ligase [K01897; EC 6.2.1.3]
  BRCON_1968: Manganese superoxide dismutase [K04564; EC 1.15.1.1]
  BRCON_1982: Manganese superoxide dismutase [K04564; EC 1.15.1.1]
